actinobacterium SCGC AAA044-D11 isolate MZLE-22
===============================================

Carbohydrate-active enzymes of this genome, by CAZy family (locus or protein name [GenBank protein]).
Taxonomy ID: 938518
Lineage: cellular organisms; Bacteria; Bacillati; Actinomycetota; Actinomycetes; unclassified Actinomycetes
Glycoside Hydrolases (GH) in 2 proteins; GlycosylTransferases (GT) in 23 proteins; Carbohydrate Esterases (CE) in 3 proteins

GH18 (1): MCEMZLE22_01154 [CAN2244316.1]
GH25 (1): MCEMZLE22_01004 [CAN2242562.1]
GT2 (10): MCEMZLE22_00295 [CAN2234296.1]; MCEMZLE22_00169 [CAN2232814.1]; MCEMZLE22_01367 [CAN2246660.1]; MCEMZLE22_00070 [CAN2231647.1]; MCEMZLE22_01379 [CAN2246739.1]; MCEMZLE22_00615 [CAN2238044.1]; MCEMZLE22_00741 [CAN2239508.1]; MCEMZLE22_00076 [CAN2231707.1]; MCEMZLE22_01392 (fragment) [CAN2246801.1]; MCEMZLE22_01183 [CAN2244653.1]
GT4 (5): MCEMZLE22_01361 [CAN2246617.1]; MCEMZLE22_00815 [CAN2240384.1]; MCEMZLE22_01338 [CAN2246400.1]; MCEMZLE22_00829 [CAN2240516.1]; MCEMZLE22_00907 [CAN2241455.1]
GT28 (1): MCEMZLE22_00637 [CAN2238310.1]
GT39 (1): MCEMZLE22_01286 [CAN2245845.1]
GT51 (1): MCEMZLE22_01451 [CAN2246941.1]
GT119 (2): MCEMZLE22_00397 [CAN2235466.1]; MCEMZLE22_00636 [CAN2238298.1]
GTnc (3): MCEMZLE22_00069 [CAN2231635.1]; MCEMZLE22_00088 [CAN2231851.1]; MCEMZLE22_00189 [CAN2233032.1]
CE9 (1): MCEMZLE22_01095 (fragment) [CAN2243618.1]
CE14 (2): MCEMZLE22_00314 [CAN2234526.1]; MCEMZLE22_00267 [CAN2233958.1]